Lipoprotein biosynthesis (diacylglyceryl transfer) in Kroppenstedtia pulmonis

Class: Protein modification. Proteins placed by automatic annotation (unreviewed entries).

Member: phosphatidylglycerol--prolipoprotein diacylglyceryl transferase (EC 2.5.1.145). Genes: lgt (GXN76_01095, A0A7D4CCZ1)
  L-cysteinyl-[prolipoprotein] + a 1,2-diacyl-sn-glycero-3-phospho-(1'-sn-glycerol) = an S-1,2-diacyl-sn-glyceryl-L-cysteinyl-[prolipoprotein] + sn-glycerol 1-phosphate + H(+) [RHEA:56712]
